Organism: Mycobacterium avium sub paratuberculosis K-10, genome GCF_000007865.1 (Actinomycetota); 11 of 11 orthologous groups of one pathway present.

- MurA, UDP-N-acetylglucosamine enolpyruvyl transferase (COG0766; EC 2.5.1.7): MAP_RS12490 (WP_003877298.1, 417 aa)
- MurB, UDP-N-acetylmuramate dehydrogenase (COG0812; 1.3.1.98): MAP_RS20385 (WP_003873728.1, 372 aa)
- MurC, UDP-N-acetylmuramate-alanine ligase (COG0773; EC 6.3.2.8): MAP_RS09635 (WP_010949402.1, 496 aa)
- MurD, UDP-N-acetylmuramoylalanine-D-glutamate ligase (COG0771; EC 6.3.2.9): MAP_RS09650 (WP_010949403.1, 489 aa)
- MurE, UDP-N-acetylmuramyl tripeptide synthase (COG0769; EC 6.3.2.13): MAP_RS01590 (WP_003873363.1, 416 aa), MAP_RS09665 (WP_003872231.1, 520 aa)
- MurF, UDP-N-acetylmuramyl pentapeptide synthase (COG0770; EC 6.3.2.10): MAP_RS09660 (WP_003878119.1, 519 aa)
- Rfe, UDP-N-acetylmuramyl pentapeptide phosphotransferase/UDP-N-acetylglucosamine-1-phosphate transferase (COG0472; EC 2.7.8.13): MAP_RS09655 (WP_010949404.1, 359 aa)
- MurG, UDP-N-acetylglucosamine:LPS N-acetylglucosamine transferase (COG0707; EC 2.4.1.227): MAP_RS04855 (WP_003872765.1, 151 aa), MAP_RS09640 (WP_003878116.1, 408 aa)
- MurI, Glutamate racemase (COG0796; EC 5.1.1.3): MAP_RS12360 (WP_003873195.1, 275 aa)
- DdlA, D-alanine-D-alanine ligase (COG1181; EC 6.3.2.4): MAP_RS07225 (WP_003877812.1, 597 aa), MAP_RS15460 (WP_003875024.1, 369 aa)
- Alr, Alanine racemase (COG0787; EC 5.1.1.1): MAP_RS21840 (WP_003879514.1, 388 aa)

Pathway or system: Mureine biosynthesis.
